Proline degradation in Phytohabitans flavus NBRC 107702

Genome GCF_011764545.1 (Actinomycetota); 2 of 2 orthologous groups present.

- AdhE, Succinate-semialdehyde dehydrogenase (COG1012; EC 1.2.1.16): Pflav_RS03715 (WP_173033769.1, 486 aa), Pflav_RS05730 (WP_173034320.1, 485 aa), Pflav_RS05735 (WP_232071009.1, 481 aa), Pflav_RS08135 (WP_197938206.1, 483 aa), Pflav_RS08315 (WP_173035087.1, 489 aa), Pflav_RS08350 (WP_173035101.1, 487 aa), Pflav_RS11470 (WP_173036080.1, 486 aa), Pflav_RS13120 (WP_173036427.1, 502 aa), Pflav_RS13995 (WP_173036559.1, 466 aa), Pflav_RS14280 (WP_173036606.1, 478 aa), Pflav_RS14295 (WP_173036609.1, 483 aa), Pflav_RS14355 (WP_232071398.1, 469 aa), Pflav_RS14715 (WP_173036681.1, 864 aa), Pflav_RS14835 (WP_173036700.1, 677 aa), Pflav_RS14875 (WP_232071420.1, 365 aa), Pflav_RS15270 (WP_173036769.1, 513 aa), Pflav_RS16495 (WP_173042462.1, 462 aa), Pflav_RS18535 (WP_173037266.1, 458 aa), Pflav_RS20370 (WP_173037568.1, 476 aa), Pflav_RS29095 (WP_173039769.1, 542 aa), Pflav_RS29280 (WP_173039837.1, 479 aa), Pflav_RS29285 (WP_173039839.1, 477 aa), Pflav_RS30235 (WP_173040087.1, 273 aa), Pflav_RS31405 (WP_173040431.1, 560 aa), Pflav_RS39520 (WP_173041655.1, 501 aa), Pflav_RS42210 (WP_173042055.1, 518 aa), Pflav_RS43765 (WP_197938658.1, 861 aa), Pflav_RS45530 (WP_232071418.1, 121 aa), Pflav_RS47565 (WP_269474529.1, 97 aa)
- PutA, Proline dehydrogenase (COG0506; EC 1.5.5.2): Pflav_RS31045 (WP_173040319.1, 307 aa)
